Organism: Thorsellia anophelis DSM 18579. Proteins placed by automatic annotation (unreviewed entries).

Member: aldose 1-epimerase (EC 5.1.3.3). Genes: SAMN02583745_01525 (A0A1I0CAC7)
  alpha-D-glucose = beta-D-glucose [RHEA:10264]

Pathway: hexose metabolism (carbohydrate metabolism) in Thorsellia anophelis DSM 18579.
